EMBL GEMs Chroococcidiopsis thermalis PCC 7203: Nucleotide Salvage Pathway
Organism: Chroococcidiopsis thermalis PCC 7203
72 reactions and 60 genes.
The model file names no subsystems; reactions are grouped by the subsystem or pathway that their identifiers have in BiGG, VMH, KEGG or MetaCyc, so a group may be only a fragment of its pathway.

1. Adenylate kinase (ADK1), EC 2.7.4.3
   AMP + ATP <-> 2 ADP  (cytosol)
   Genes: WP_015152283.1

2. Adenylate cyclase (ADNCYC), EC 4.6.1.1
   ATP -> CAMP + Diphosphate  (cytosol)
   Genes: WP_015152518.1 or WP_015154260.1 or WP_015156428.1 or WP_041463596.1

3. 3',5'-cyclic-nucleotide phosphodiesterase (PDE1), EC 3.1.4.53
   CAMP + H2O -> AMP + H+  (cytosol)
   Genes: WP_015156997.1

4. ATP amine hydrolysis (spontaneous) (ATPHs), EC 3.5.4.18
   ATP + H+ + H2O -> ITP + Ammonium  (cytosol)
   Genes: none (spontaneous)

5. Nucleoside-triphosphatase (ITP) (NTP10), EC 3.6.1.5
   H2O + ITP -> H+ + IDP + Phosphate  (cytosol)
   Genes: WP_015153792.1

6. Nucleoside triphosphate pyrophosphorylase (itp) (NTPP9), EC 3.6.1.8
   H2O + ITP -> H+ + IMP + Diphosphate  (cytosol)
   Genes: WP_015154845.1

7. Cytosine deaminase (CSND), EC 3.5.4.1
   Cytosine + H+ + H2O -> Ammonium + Uracil  (cytosol)
   Genes: WP_015157042.1 or WP_015157303.1

8. Pyrimidine-nucleoside phosphorylase (uracil) (PYNP2r), EC 2.4.2.3
   Phosphate + Uridine <-> Alpha-D-Ribose 1-phosphate + Uracil  (cytosol)
   Genes: WP_015156481.1

9. Purine-nucleoside phosphorylase (Adenosine) (PUNP1), EC 2.4.2.1
   Adenosine + Phosphate <-> Adenine + Alpha-D-Ribose 1-phosphate  (cytosol)

10. Adenine deaminase (ADD), EC 3.5.4.2
   Adenine + H+ + H2O -> Hypoxanthine + Ammonium  (cytosol)
   Genes: WP_015153344.1

11. Hypoxanthine dehydrogenase (HXAND), EC 1.17.1.4
   H2O + Hypoxanthine + NAD+ -> H+ + NADH + Xanthine  (cytosol)
   Genes: WP_015155426.1 or (WP_015154001.1 and WP_015154002.1)

12. Xanthine dehydrogenase (XAND), EC 1.17.1.4
   H2O + NAD+ + Xanthine -> H+ + NADH + Urate  (cytosol)
   Genes: WP_015155426.1 or (WP_015154001.1 and WP_015154002.1)

13. Xanthine phosphoribosyltransferase (XPPT), EC 2.4.2.8
   5-Phospho-alpha-D-ribose 1-diphosphate + Xanthine -> Diphosphate + Xanthosine 5'-phosphate  (cytosol)
   Genes: WP_015153415.1 or WP_015156910.1

14. Hypoxanthine phosphoribosyltransferase (Hypoxanthine) (HXPRT), EC 2.4.2.8
   Hypoxanthine + 5-Phospho-alpha-D-ribose 1-diphosphate -> IMP + Diphosphate  (cytosol)
   Genes: WP_015153415.1 or WP_015156910.1

15. Purine-nucleoside phosphorylase (Deoxyinosine) (PUNP6), EC 2.4.2.4
   Deoxyinosine + Phosphate <-> 2-Deoxy-D-ribose 1-phosphate + Hypoxanthine  (cytosol)

16. Purine-nucleoside phosphorylase (Deoxyadenosine) (PUNP2), EC 2.4.2.1
   Deoxyadenosine + Phosphate <-> 2-Deoxy-D-ribose 1-phosphate + Adenine  (cytosol)

17. Purine-nucleoside phosphorylase (Deoxyguanosine) (PUNP4), EC 2.4.2.4
   Deoxyguanosine + Phosphate <-> 2-Deoxy-D-ribose 1-phosphate + Guanine  (cytosol)

18. Guanine deaminase (GUAD), EC 3.5.4.3
   Guanine + H+ + H2O -> Ammonium + Xanthine  (cytosol)
   Genes: WP_015155067.1 or WP_015156169.1

19. Guanine phosphoribosyltransferase (GUAPRT), EC 2.4.2.8
   Guanine + 5-Phospho-alpha-D-ribose 1-diphosphate -> GMP + Diphosphate  (cytosol)
   Genes: WP_015153415.1 or WP_015156910.1

20. Guanylate kinase (GMP:ATP) (GK1), EC 2.7.4.8
   ATP + GMP <-> ADP + GDP  (cytosol)
   Genes: WP_015153887.1

21. Adenine phosphoribosyltransferase (ADPT), EC 2.4.2.8
   Adenine + 5-Phospho-alpha-D-ribose 1-diphosphate -> AMP + Diphosphate  (cytosol)
   Genes: WP_015154679.1 or WP_015156910.1

22. Pyrimidine oxygenase (PYROX)
   H+ + NADH + O2 + Uracil -> NAD+ + Ureidoacrylate peracid  (cytosol)

23. Peroxyureidoacrylate hydrolase (URACPAH), EC 3.5.1.110
   H2O + Ureidoacrylate peracid -> Carbamate + H+ + Peroxyaminoacrylate  (cytosol)
   Genes: WP_015156863.1

24. Carbamate deaminase (CBMD), EC 4.2.1.104
   Carbamate + 2 H+ -> CO2 + Ammonium  (cytosol)
   Genes: none (spontaneous)

25. Peroxyaminoacrylate reductase (POAACR)
   NADH + Peroxyaminoacrylate -> 3-Aminoacrylate + H2O + NAD+  (cytosol)
   Genes: WP_015156179.1

26. 3-aminoacrylate hydrolase (3AMACHYD), EC 3.5.1.-
   3-Aminoacrylate + H+ + H2O -> Malonate semialdehyde + Ammonium  (cytosol)
   Genes: WP_015153528.1 or WP_015154349.1

27. Uracil phosphoribosyltransferase (UPPRT), EC 2.4.2.9
   5-Phospho-alpha-D-ribose 1-diphosphate + Uracil -> Diphosphate + UMP  (cytosol)
   Genes: WP_015155429.1 or WP_015156461.1 or WP_015156791.1

28. 5'-nucleotidase (UMP) (NTD2), EC 3.1.3.5
   H2O + UMP -> Phosphate + Uridine  (cytosol)
   Genes: WP_015152165.1

29. UMP kinase (UMPK), EC 2.7.4.4
   ATP + UMP <-> ADP + UDP  (cytosol)
   Genes: WP_015157413.1 or WP_041463533.1

30. Cytidylate kinase (CMP) (CYTK1), EC 2.7.4.25
   ATP + CMP <-> ADP + CDP  (cytosol)
   Genes: WP_015157413.1 or WP_041463533.1

31. Nucleoside-diphosphate kinase (ATP:CDP) (NDPK3), EC 2.7.4.6
   ATP + CDP <-> ADP + CTP  (cytosol)
   Genes: WP_039716236.1

32. Nucleoside-triphosphatase (CTP) (NTP5), EC 3.6.1.5
   CTP + H2O -> CDP + H+ + Phosphate  (cytosol)
   Genes: WP_015153792.1

33. Pyruvate kinase(4) (PYK4), EC 2.7.1.40
   CDP + H+ + Phosphoenolpyruvate -> CTP + Pyruvate  (cytosol)
   Genes: WP_015155216.1

34. Nucleoside triphosphate pyrophosphorylase (ctp) (NTPP4), EC 3.6.1.8
   CTP + H2O -> CMP + H+ + Diphosphate  (cytosol)
   Genes: WP_015153465.1 or WP_015156459.1

35. Ribonucleoside-diphosphate reductase (CDP) (RNDR3), EC 1.17.4.1
   CDP + Reduced thioredoxin -> DCDP + H2O + Oxidized thioredoxin  (cytosol)
   Genes: WP_015152594.1 or WP_015157209.1

36. Cytidylate kinase (dCMP) (CYTK2), EC 2.7.4.25
   ATP + DCMP <-> ADP + DCDP  (cytosol)
   Genes: WP_041463533.1

37. Nucleoside-diphosphate kinase (ATP:dCDP) (NDPK7), EC 2.7.4.6
   ATP + DCDP <-> ADP + DCTP  (cytosol)
   Genes: WP_039716236.1

38. Nucleoside triphosphate pyrophosphorylase (dctp) (NTPP3), EC 3.6.1.65
   DCTP + H2O -> DCMP + H+ + Diphosphate  (cytosol)
   Genes: WP_015153465.1

39. Deoxyadenosine deaminase (DADA), EC 3.5.4.4
   Deoxyadenosine + H+ + H2O -> Deoxyinosine + Ammonium  (cytosol)
   Genes: WP_015153344.1 or WP_015156911.1

40. Deoxyadenylate kinase (DADK), EC 2.7.4.3
   ATP + DAMP <-> ADP + DADP  (cytosol)
   Genes: WP_015152283.1 or WP_015155360.1

41. Nucleoside-diphosphate kinase (ATP:dADP) (NDPK8), EC 2.7.4.6
   ATP + DADP <-> ADP + DATP  (cytosol)
   Genes: WP_039716236.1

42. Diguanylate cyclase (DGUNC)
   2 GTP -> 2 Diphosphate + Cyclic diguanosine monophosphate  (cytosol)
   Genes: WP_015153074.1 or WP_015153390.1 or WP_015153672.1 or WP_015153686.1 or WP_015153945.1 or WP_015155069.1 or WP_015155357.1 or WP_015156041.1 or WP_015156048.1 or WP_015162917.1 or WP_051033309.1

43. GTP diphosphohydrolase (GTPH1), EC 3.6.1.5
   GTP + 2 H2O -> GMP + 2 H+ + 2 Phosphate  (cytosol)
   Genes: WP_015152184.1

44. GTP amine hydrolysis (spontaneous) (GTPHs)
   GTP + H+ + H2O -> Ammonium + XTP  (cytosol)
   Genes: none (spontaneous)

45. Nucleoside triphosphate pyrophosphorylase (xtp) (NTPP11), EC 3.6.1.66
   H2O + XTP -> H+ + Diphosphate + Xanthosine 5'-phosphate  (cytosol)
   Genes: WP_015154845.1

46. Linear diguanylate phosphodiesterase (LDGUNPD)
   H2O + 5-Phosphoguanylyl(3->5)guanosine -> 2 GMP + H+  (cytosol)

47. Nucleoside-diphosphate kinase (ATP:GDP) (NDPK1), EC 2.7.4.6
   ATP + GDP <-> ADP + GTP  (cytosol)
   Genes: WP_039716236.1

48. Nucleoside-diphosphate kinase (ATP:UDP) (NDPK2), EC 2.7.4.6
   ATP + UDP <-> ADP + UTP  (cytosol)
   Genes: WP_039716236.1

49. Nucleoside triphosphate pyrophosphorylase (utp) (NTPP8), EC 3.6.1.8
   H2O + UTP -> H+ + Diphosphate + UMP  (cytosol)
   Genes: WP_015156459.1

50. Nicotinate-nucleotide adenylyltransferase (NNATr), EC 2.7.7.18
   ATP + H+ + Nicotinate D-ribonucleotide <-> Deamino-NAD+ + Diphosphate  (cytosol)
   Genes: WP_015152154.1 or WP_015156646.1

51. 5'-nucleotidase (CMP) (NTD4), EC 3.1.3.91
   CMP + H2O -> Cytidine + Phosphate  (cytosol)
   Genes: WP_015154120.1 or WP_015154979.1

52. 5'-nucleotidase (AMP) (NTD7), EC 3.1.3.5
   AMP + H2O -> Adenosine + Phosphate  (cytosol)
   Genes: WP_015154120.1 or WP_015154979.1

53. Adenosine deaminase (ADA), EC 3.5.4.4
   Adenosine + H+ + H2O -> Inosine + Ammonium  (cytosol)
   Genes: WP_015153344.1 or WP_015156911.1

54. Insosine kinase (INSK), EC 2.7.1.73
   ATP + Inosine -> ADP + H+ + IMP  (cytosol)

55. Nucleoside-triphosphatase (GTP) (NTP3), EC 3.6.5.6
   GTP + H2O -> GDP + H+ + Phosphate  (cytosol)
   Genes: WP_015153792.1

56. Nucleoside triphosphate pyrophosphorylase (gtp) (NTPP2), EC 3.6.1.8
   GTP + H2O -> GMP + H+ + Diphosphate  (cytosol)
   Genes: WP_015155345.1 or WP_015156459.1

57. Pyruvate kinase(2) (PYK2), EC 2.7.1.40
   H+ + Phosphoenolpyruvate + UDP -> Pyruvate + UTP  (cytosol)
   Genes: WP_015155216.1

58. Pyruvate kinase(3) (PYK3), EC 2.7.1.40
   GDP + H+ + Phosphoenolpyruvate -> GTP + Pyruvate  (cytosol)
   Genes: WP_015155216.1

59. Ribonucleoside-diphosphate reductase (ADP) (RNDR1), EC 1.17.4.1
   ADP + Reduced thioredoxin -> DADP + H2O + Oxidized thioredoxin  (cytosol)
   Genes: WP_015152594.1 or WP_015157209.1

60. Ribonucleoside-diphosphate reductase (GDP) (RNDR2), EC 1.17.4.1
   GDP + Reduced thioredoxin -> DGDP + H2O + Oxidized thioredoxin  (cytosol)
   Genes: WP_015152594.1 or WP_015157209.1

61. Nucleoside-diphosphate kinase (ATP:dGDP) (NDPK5), EC 2.7.4.6
   ATP + DGDP <-> ADP + DGTP  (cytosol)
   Genes: WP_039716236.1

62. Nucleoside triphosphate tripolyhydrolase (NTPTP1), EC 3.1.5.1
   DGTP + H2O -> Deoxyguanosine + Inorganic triphosphate  (cytosol)
   Genes: WP_015156671.1

63. Ribonucleoside-diphosphate reductase (UDP) (RNDR4), EC 1.17.4.1
   Reduced thioredoxin + UDP -> DUDP + H2O + Oxidized thioredoxin  (cytosol)
   Genes: WP_015152594.1 or WP_015157209.1

64. Nucleoside-diphosphate kinase (ATP:dUDP) (NDPK6), EC 2.7.4.6
   ATP + DUDP <-> ADP + DUTP  (cytosol)
   Genes: WP_039716236.1

65. Uridylate kinase (dUMP) (URIDK2r), EC 2.7.4.9
   ATP + DUMP <-> ADP + DUDP  (cytosol)
   Genes: WP_041463533.1

66. DTMP kinase (DTMPK), EC 2.7.4.9
   ATP + DTMP <-> ADP + DTDP  (cytosol)
   Genes: WP_015156781.1

67. Nucleoside-diphosphate kinase (ATP:dTDP) (NDPK4), EC 2.7.4.6
   ATP + DTDP <-> ADP + DTTP  (cytosol)
   Genes: WP_039716236.1

68. Deoxyuridine kinase (ATP:Deoxyuridine) (DURIK1), EC 2.7.1.21
   ATP + Deoxyuridine -> ADP + DUMP + H+  (cytosol)

69. 5'-nucleotidase (dUMP) (NTD1), EC 3.1.3.89
   DUMP + H2O -> Deoxyuridine + Phosphate  (cytosol)
   Genes: WP_015152165.1

70. Thymidylate synthase (TMDS), EC 2.1.1.45
   DUMP + 5,10-Methylenetetrahydrofolate -> 7,8-Dihydrofolate + DTMP  (cytosol)
   Genes: WP_015152687.1 or WP_015153714.1

71. 5'-nucleotidase (dTMP) (NTD5), EC 3.1.3.89
   DTMP + H2O -> Phosphate + Thymidine  (cytosol)
   Genes: WP_015152165.1

72. Thymidine kinase (ATP:thymidine) (TMDK1), EC 2.7.1.21
   ATP + Thymidine -> ADP + DTMP + H+  (cytosol)